A KEGG organism pathway
Organism: Sphingopyxis granuli (Prokaryotes > Bacteria > Alphaproteobacteria > Sphingopyxis)
The steps and any description are KEGG's general ones. This genome's genes are matched to them by orthology.

[Reaction sequence 1]
1. Acetyl-CoA <=> Acetyl phosphate. Acetyl-CoA + Orthophosphate <=> CoA + Acetyl phosphate (R00230, EC 2.3.1.8). Catalysed by phosphate acetyltransferase: pta (SGRAN_0651).
2. Acetyl phosphate <=> Acetate. ATP + Acetate <=> ADP + Acetyl phosphate (R00315, EC 2.7.2.1). Catalysed by acetate kinase: ackA (SGRAN_0650).

[Further reactions]
  L-Glutamate => 2-Oxoglutarate. L-Glutamate + NAD+ + H2O <=> 2-Oxoglutarate + Ammonia + NADH + H+ (R00243, EC 1.4.1.2). Catalysed by glutamate dehydrogenase: SGRAN_3758.
  Taurine => 5-L-Glutamyl-taurine. (5-L-Glutamyl)-peptide + Taurine <=> Peptide + 5-L-Glutamyl-taurine (R01687, EC 2.3.2.2). Catalysed by gamma-glutamyltranspeptidase / glutathione hydrolase: ggt (SGRAN_0988), ggt2 (SGRAN_0989), ggt3 (SGRAN_1375), ggt4 (SGRAN_3405).
  L-Alanine <=> Pyruvate. L-Alanine + NAD+ + H2O <=> Pyruvate + Ammonia + NADH + H+ (R00396, EC 1.4.1.1). Catalysed by alanine dehydrogenase: ald (SGRAN_3370).

This pathway is Taurine and hypotaurine metabolism - Sphingopyxis granuli.
KEGG pathway sgi00430
Class: Metabolism > Metabolism of other amino acids

[Modules complete in this genome]
  Phosphate acetyltransferase-acetate kinase pathway, acetyl-CoA => acetate (M00579)
